# Carbohydrate metabolism > nucleotide sugar biosynthesis > UDP-N-acetylglucosamine biosynthesis

Organism: Oryza sativa ssp. indica
Source: MapMan bin assignment (PLAZA 5.0)

Carbohydrate metabolism > nucleotide sugar biosynthesis > UDP-N-acetylglucosamine biosynthesis > de novo biosynthesis (6):
- OsR498G0204657300.01
- OsR498G0713687600.01
- OsR498G1119374800.01
- OsR498G1220885200.01
- OsR498G0917722400.01
- OsR498G0409269800.01

Carbohydrate metabolism > nucleotide sugar biosynthesis > UDP-N-acetylglucosamine biosynthesis > salvage biosynthesis (2):
OsR498G0713511300.01, OsR498G0916761500.01

Identifier: 3.13.9
Parent bin: Carbohydrate metabolism > nucleotide sugar biosynthesis
Child terms with annotated genes: Carbohydrate metabolism > nucleotide sugar biosynthesis > UDP-N-acetylglucosamine biosynthesis > de novo biosynthesis (6); Carbohydrate metabolism > nucleotide sugar biosynthesis > UDP-N-acetylglucosamine biosynthesis > salvage biosynthesis (2)
